Terpenoid backbone biosynthesis in Bacteroides uniformis str 3978 T3 i
Subsystem of AGORA2 Bacteroides uniformis str 3978 T3 i, a genome-scale metabolic model of Bacteroides uniformis str 3978 T3 i, version 2.01. It holds 13 reactions and 8 genes.

- Glyceraldehyde 3-phosphate + H+ + Pyruvate → CO2 + 1-deoxy-D-xylulose 5-phosphate in the cytosol. 1-deoxy-D-xylulose 5-phosphate synthase (EC 4.1.3.37), encoded by M093_RS17455 or M093_RS13715.
- 1-deoxy-D-xylulose 5-phosphate + H+ + NADPH ⇌ 2-C-methyl-D-erythritol 4-phosphate + NADP+ in the cytosol. 1-deoxy-D-xylulose reductoisomerase, reversible (EC 1.1.1.267), encoded by M093_RS11485.
- 2-C-methyl-D-erythritol 4-phosphate + CTP + H+ → 4-(cytidine 5-diphospho)-2-C-methyl-D-erythritol + Diphosphate in the cytosol. 2-C-methyl-D-erythritol 4-phosphate cytidylyltransferase (EC 2.7.7.60), encoded by M093_RS16680.
- 4-(cytidine 5-diphospho)-2-C-methyl-D-erythritol + ATP → 2-phospho-4-(cytidine 5-diphospho)-2-C-methyl-D-erythritol + ADP + H+ in the cytosol. 4-(cytidine 5-diphospho)-2-C-methyl-D-erythritol kinase (EC 2.7.1.148), encoded by M093_RS07730.
- 2-phospho-4-(cytidine 5-diphospho)-2-C-methyl-D-erythritol → 2-C-methyl-D-erythritol 2,4-cyclodiphosphate + CMP in the cytosol. 2-C-methyl-D-erythritol 2,4-cyclodiphosphate synthase (EC 4.6.1.12), encoded by M093_RS16915.
- 2-C-methyl-D-erythritol 2,4-cyclodiphosphate + NADH → 1-hydroxy-2-methyl-2-(E)-butenyl 4-diphosphate + H2O + NAD+ in the cytosol. 2C-methyl-D-erythritol 2,4 cyclodiphosphate dehydratase (EC 1.17.7.1), encoded by M093_RS00745.
- 1-hydroxy-2-methyl-2-(E)-butenyl 4-diphosphate + H+ + NADH → Dimethylallyl diphosphate + H2O + NAD+ in the cytosol. 1-hydroxy-2-methyl-2-(E)-butenyl 4-diphosphate reductase (dmpp) (EC 1.17.1.2), encoded by M093_RS11910.
- 1-hydroxy-2-methyl-2-(E)-butenyl 4-diphosphate + H+ + NADPH ⇌ Dimethylallyl diphosphate + H2O + NADP+ in the cytosol. 4-hydroxy-3-methylbut-2-enyl diphosphate reductase (NADP), reversible (EC 1.17.1.2), encoded by M093_RS11910.
- 1-hydroxy-2-methyl-2-(E)-butenyl 4-diphosphate + H+ + NADH → H2O + Isopentenyl diphosphate + NAD+ in the cytosol. 1-hydroxy-2-methyl-2-(E)-butenyl 4-diphosphate reductase (ipdp) (EC 1.17.1.2), encoded by M093_RS11910.
- all-trans-Heptaprenyl diphosphate + Isopentenyl diphosphate → all-trans-Octaprenyl diphosphate + Diphosphate in the cytosol. all-trans-Heptaprenyltransferase (EC 2.5.1.90), no gene assigned.
- all-trans-Hexaprenyl diphosphate + Isopentenyl diphosphate → all-trans-Heptaprenyl diphosphate + Diphosphate in the cytosol. trans-hexaprenyltranstransferase (EC 2.5.1.30), no gene assigned.
- Farnesyl diphosphate + 3 Isopentenyl diphosphate → all-trans-Hexaprenyl diphosphate + 3 Diphosphate in the cytosol. Hexaprenyl-pyrophosphate-synthase (EC 2.5.1.83), no gene assigned.
- 1-hydroxy-2-methyl-2-(E)-butenyl 4-diphosphate + H+ + NADPH → H2O + Isopentenyl diphosphate + NADP+ in the cytosol. isopentenyl-diphosphateNAD(P)+ oxidoreductase (EC 1.17.1.2), encoded by M093_RS11910.

Genes: M093_RS07730, M093_RS11910, M093_RS11485, M093_RS17455, M093_RS13715, M093_RS00745, M093_RS16915, M093_RS16680